One subsystem of AGORA2 Streptococcus mutans ERR2221288, a genome-scale metabolic model of Streptococcus mutans ERR2221288, version 2.01: 8 reactions and 7 genes.

- chorismate + L-glutamine => anthranilate + L-glutamate + H+ + Pyruvate in the cytosol. anthranilate synthase (EC 4.1.3.27), encoded by ERR2221288.contigs.RAST.CDS.1718 and ERR2221288.contigs.RAST.CDS.1719.
- anthranilate + 5-Phospho-alpha-D-ribose 1-diphosphate => Diphosphate + N-(5-Phospho-D-ribosyl)anthranilate in the cytosol. anthranilate phosphoribosyltransferase (EC 2.4.2.18), encoded by ERR2221288.contigs.RAST.CDS.1720.
- N-(5-Phospho-D-ribosyl)anthranilate <=> 1-(2-Carboxyphenylamino)-1-deoxy-D-ribulose 5-phosphate in the cytosol. phosphoribosylanthranilate isomerase (EC 5.3.1.24), encoded by ERR2221288.contigs.RAST.CDS.1722.
- 1-(2-Carboxyphenylamino)-1-deoxy-D-ribulose 5-phosphate + H+ => C-(3-Indolyl)-glycerol 3-phosphate + CO2 + H2O in the cytosol. indole-3-glycerol-phosphate synthase (EC 4.1.1.48), encoded by ERR2221288.contigs.RAST.CDS.1721.
- C-(3-Indolyl)-glycerol 3-phosphate + L-serine => Glyceraldehyde 3-phosphate + H2O + L-tryptophan in the cytosol. tryptophan synthase (indoleglycerol phosphate) (EC 4.2.1.20), encoded by ERR2221288.contigs.RAST.CDS.1724 and ERR2221288.contigs.RAST.CDS.1723.
- C-(3-Indolyl)-glycerol 3-phosphate <=> Glyceraldehyde 3-phosphate + Indole in the cytosol. (1S,2R)-1-C-(indol-3-yl)glycerol 3-phosphate (EC 4.2.1.20), encoded by ERR2221288.contigs.RAST.CDS.1724 and ERR2221288.contigs.RAST.CDS.1723.
- Indole + L-serine => H2O + L-tryptophan in the cytosol. tryptophan synthase (indole) (EC 4.2.1.122, 4.2.1.20), encoded by ERR2221288.contigs.RAST.CDS.1723 and ERR2221288.contigs.RAST.CDS.1724.
- chorismate + Ammonium => anthranilate + H2O + H+ + Pyruvate in the cytosol. anthranilate synthase 2 (EC 4.1.3.27), encoded by ERR2221288.contigs.RAST.CDS.1719 and ERR2221288.contigs.RAST.CDS.1718.

Genes: ERR2221288.contigs.RAST.CDS.1720, ERR2221288.contigs.RAST.CDS.1718, ERR2221288.contigs.RAST.CDS.1719, ERR2221288.contigs.RAST.CDS.1721, ERR2221288.contigs.RAST.CDS.1722, ERR2221288.contigs.RAST.CDS.1724, ERR2221288.contigs.RAST.CDS.1723

Subsystem: Tryptophan metabolism